Organism: Magnolia biondii
Source: MapMan bin assignment (PLAZA 5.0)

Genes assigned to this bin (1):
- MBI19_g11838_MAGBIO

MapMan bin: RNA processing > ribonuclease activities > RNA-dependent RNase P complex > component RPP29/POP4
Identifier: 16.6.3.4
Parent bin: RNA processing > ribonuclease activities > RNA-dependent RNase P complex
